Thiamine diphosphate biosynthesis in Caldisalinibacter kiritimatiensis

Class: Cofactor biosynthesis. Proteins placed by automatic annotation (unreviewed entries).

Member: tRNA uracil 4-sulfurtransferase (EC 2.8.1.4). Genes: thiI (L21TH_2041, R1CMK4)
  [ThiI sulfur-carrier protein]-S-sulfanyl-L-cysteine + a uridine in tRNA + 2 reduced [2Fe-2S]-[ferredoxin] + ATP + H(+) = [ThiI sulfur-carrier protein]-L-cysteine + a 4-thiouridine in tRNA + 2 oxidized [2Fe-2S]-[ferredoxin] + AMP + diphosphate [RHEA:24176]
  [ThiS sulfur-carrier protein]-C-terminal Gly-Gly-AMP + S-sulfanyl-L-cysteinyl-[cysteine desulfurase] + AH2 = [ThiS sulfur-carrier protein]-C-terminal-Gly-aminoethanethioate + L-cysteinyl-[cysteine desulfurase] + A + AMP + 2 H(+) [RHEA:43340]
